L-phenylalanine degradation in Sphingomonas aracearum

Class: Amino-acid degradation. Proteins placed by automatic annotation (unreviewed entries).

Sub-pathway: acetoacetate and fumarate from L-phenylalanine
Step 1 of 6: phenylalanine 4-monooxygenase (EC 1.14.16.1). Genes: DVW87_02575 (A0A369VYA3)
  (6R)-L-erythro-5,6,7,8-tetrahydrobiopterin + L-phenylalanine + O2 = (4aS,6R)-4a-hydroxy-L-erythro-5,6,7,8-tetrahydrobiopterin + L-tyrosine [RHEA:20273]
Step 4 of 6: homogentisate 1,2-dioxygenase (EC 1.13.11.5). Genes: hmgA (DVW87_13610, A0A369VRK8)
  homogentisate + O2 = 4-maleylacetoacetate + H(+) [RHEA:15449]

Not placed at a step:
Other members. Genes: fahA (DVW87_13605, A0A369VSW0)
